One subsystem of Path2Models BMID000000140833, a genome-scale metabolic model of Populus trichocarpa: 5 reactions and 13 genes.
The model assigns no subsystems; reactions are grouped by the KEGG pathway of their KEGG reaction, so a group may be only a fragment of its pathway. Arrows are two-way because the pipeline did not curate directions.

1. 2-trans,6-trans-farnesol:NADP+ 1-oxidoreductase, EC 1.1.1.216
   H(+) + (2E,6E)-farnesal + NADPH <=> (2E,6E)-farnesol + NADP(+)  (intracellular)
   Genes: POPTR_551866
   KEGG R03264

2. presqualene-diphosphate diphosphate-lyase (reducing, squalene-forming), EC 1.3.1.-, 1.3.1.96, 2.5.1.21
   H(+) + presqualene diphosphate + NADPH <=> diphosphate(3-) + squalene + NADP(+)  (intracellular)
   Genes: POPTR_818128 or POPTR_833037
   KEGG R02872

3. squalene,NADPH:oxygen oxidoreductase (2,3-epoxidizing), EC 1.14.13.132, 1.14.99.7
   H(+) + squalene + dioxygen + NADPH <=> (S)-2,3-epoxysqualene + H2O + NADP(+)  (intracellular)
   Genes: POPTR_1107615 or POPTR_253298 or POPTR_411973 or POPTR_573662 or POPTR_779996 or POPTR_788926 or POPTR_831444 or POPTR_832433
   KEGG R02874

4. (3S)-2,3-epoxy-2,3-dihydrosqualene mutase (cyclizing, beta-amyrin-forming), EC 5.4.99.39
   beta-amyrin <=> (S)-2,3-epoxysqualene  (intracellular)
   Genes: POPTR_764959 or POPTR_784982
   KEGG R06469

5. farnesyl-diphosphate:farnesyl-diphosphate farnesyltransferase, EC 2.5.1.-, 2.5.1.103, 2.5.1.21, 2.5.1.96
   2 Farnesyl diphosphate <=> diphosphate(3-) + presqualene diphosphate  (intracellular)
   Genes: POPTR_818128 or POPTR_833037
   KEGG R00702

Genes: POPTR_551866, POPTR_818128, POPTR_833037, POPTR_764959, POPTR_784982, POPTR_1107615, POPTR_253298, POPTR_411973, POPTR_573662, POPTR_779996, POPTR_788926, POPTR_831444, POPTR_832433

Subsystem: Sesquiterpenoid and triterpenoid biosynthesis